Novobiocin biosynthesis - Pseudoxanthomonas japonensis
KEGG pathway pjp00401
Organism: Pseudoxanthomonas japonensis (Prokaryotes > Bacteria > other Gammaproteobacteria > Pseudoxanthomonas)
Derived from the reference map by orthology, which does not show that the pathway is active here.
Only part of this genome's gene assignments is listed here.
Class: Metabolism > Biosynthesis of other secondary metabolites

## Reactions
- L-Tyrosine <=> 3-(4-Hydroxyphenyl)pyruvate. L-Tyrosine + 2-Oxoglutarate <=> 3-(4-Hydroxyphenyl)pyruvate + L-Glutamate (R00734, EC 2.6.1.1, 2.6.1.57, 2.6.1.9). Catalysed by aspartate aminotransferase: LAG73_12450; histidinol-phosphate aminotransferase: hisC (LAG73_09475); aromatic-amino-acid transaminase: LAG73_06100.
- Prephenate => 3-(4-Hydroxyphenyl)pyruvate. Prephenate + NAD+ <=> 3-(4-Hydroxyphenyl)pyruvate + CO2 + NADH + H+ (R01728, EC 1.3.1.12). Catalysed by prephenate dehydrogenase: LAG73_06700.
